EMBL GEMs Noviherbaspirillum humi U15: Cofactor and Prosthetic Group Biosynthesis
Organism: Noviherbaspirillum humi U15
142 reactions and 127 genes.
The model file names no subsystems; reactions are grouped by the subsystem or pathway that their identifiers have in BiGG, VMH, KEGG or MetaCyc, so a group may be only a fragment of its pathway.

reaction | equation | compartment | EC | gene rule | PMID
ADCS: 4-amino-4-deoxychorismate synthase | Chorismate + L-Glutamine => 4-amino-4-deoxychorismate + L-Glutamate | cytosol | 2.6.1.85 | WP_089400151.1 | -
ADCL: 4-aminobenzoate synthase | 4-amino-4-deoxychorismate => 4-Aminobenzoate + H+ + Pyruvate | cytosol | 4.1.3.38 | WP_089399536.1 or WP_089400151.1 | -
DHPS2: Dihydropteroate synthase | 4-Aminobenzoate + 6-hydroxymethyl-dihydropterin pyrophosphate => Dihydropteroate + Diphosphate | cytosol | 2.5.1.15 | WP_089401647.1 | -
DHFS: Dihydrofolate synthase | ATP + Dihydropteroate + L-Glutamate => ADP + 7,8-Dihydrofolate + H+ + Phosphate | cytosol | 6.3.2.17 | WP_089401032.1 | -
DHFR: Dihydrofolate reductase | 7,8-Dihydrofolate + H+ + NADPH <=> NADP+ + 5,6,7,8-Tetrahydrofolate | cytosol | 1.5.1.3 | WP_089398477.1 | -
DXPS: 1-deoxy-D-xylulose 5-phosphate synthase | Glyceraldehyde 3-phosphate + H+ + Pyruvate => CO2 + 1-deoxy-D-xylulose 5-phosphate | cytosol | 2.2.1.7 | WP_089398458.1 | -
DXPRIi: 1-deoxy-D-xylulose reductoisomerase | 1-deoxy-D-xylulose 5-phosphate + H+ + NADPH => 2-C-methyl-D-erythritol 4-phosphate + NADP+ | cytosol | 1.1.1.267 | WP_089399488.1 | -
MEPCT: 2-C-methyl-D-erythritol 4-phosphate cytidylyltransferase | 2-C-methyl-D-erythritol 4-phosphate + CTP + H+ => 4-(cytidine 5'-diphospho)-2-C-methyl-D-erythritol + Diphosphate | cytosol | 2.7.7.60 | WP_089399458.1 | -
CDPMEK: 4-(cytidine 5'-diphospho)-2-C-methyl-D-erythritol kinase | 4-(cytidine 5'-diphospho)-2-C-methyl-D-erythritol + ATP => 2-phospho-4-(cytidine 5'-diphospho)-2-C-methyl-D-erythritol + ADP + H+ | cytosol | 2.7.1.148 | WP_089397700.1 | -
MECDPS: 2-C-methyl-D-erythritol 2,4-cyclodiphosphate synthase | 2-phospho-4-(cytidine 5'-diphospho)-2-C-methyl-D-erythritol => 2-C-methyl-D-erythritol 2,4-cyclodiphosphate + CMP | cytosol | 4.6.1.12 | WP_089399459.1 | -
MECDPDH2: 2C-methyl-D-erythritol 2,4 cyclodiphosphate dehydratase | 2-C-methyl-D-erythritol 2,4-cyclodiphosphate + NADH => 1-hydroxy-2-methyl-2-(E)-butenyl 4-diphosphate + H2O + NAD+ | cytosol | - | WP_089398914.1 or WP_089399339.1 | -
DMPPS: 1-hydroxy-2-methyl-2-(E)-butenyl 4-diphosphate reductase (dmpp) | H+ + 1-hydroxy-2-methyl-2-(E)-butenyl 4-diphosphate + NADH => Dimethylallyl diphosphate + H2O + NAD+ | cytosol | 1.17.1.2 | WP_089398241.1 or WP_089398280.1 | -
DMATT: Dimethylallyltranstransferase | Dimethylallyl diphosphate + Isopentenyl diphosphate => Geranyl diphosphate + Diphosphate | cytosol | 2.5.1.1 | WP_089398459.1 or WP_089401230.1 | -
GRTT: Geranyltranstransferase | Geranyl diphosphate + Isopentenyl diphosphate => Farnesyl diphosphate + Diphosphate | cytosol | 2.5.1.10 | WP_089398459.1 or WP_089399027.1 or WP_089401230.1 | -
HEMEOS: Heme O synthase | Farnesyl diphosphate + H2O + Protoheme => Heme O + Diphosphate | cytosol | 2.5.1.- | WP_089397674.1 | -
OCTDPS: Octaprenyl pyrophosphate synthase | Farnesyl diphosphate + 5 Isopentenyl diphosphate => All-trans-Octaprenyl diphosphate + 5 Diphosphate | cytosol | 2.5.1.90 | WP_089397767.1 | -
DHNAOT4: 1,4-dihydroxy-2-naphthoate octaprenyltransferase | 1,4-Dihydroxy-2-naphthoate + H+ + All-trans-Octaprenyl diphosphate => 2-Demethylmenaquinol 8 + CO2 + Diphosphate | cytosol | 2.5.1.74 | - | -
AMMQLT8: S-adenosylmethione:2-demthylmenaquinole methyltransferase (menaquinone 8) | 2-Demethylmenaquinol 8 + S-Adenosyl-L-methionine => S-Adenosyl-L-homocysteine + H+ + Menaquinol 8 | cytosol | 2.1.1.163 | WP_089397715.1 | -
HBZOPT: Hydroxybenzoate octaprenyltransferase | 4-Hydroxybenzoate + All-trans-Octaprenyl diphosphate => 3-Octaprenyl-4-hydroxybenzoate + Diphosphate | cytosol | 2.5.1.39 | WP_089400886.1 | -
OPHBDC: Octaprenyl-hydroxybenzoate decarboxylase | 3-Octaprenyl-4-hydroxybenzoate + H+ => 2-Octaprenylphenol + CO2 | cytosol | 4.1.1.98 | WP_089398055.1 or WP_089401188.1 or (WP_089398055.1 and WP_089401188.1) | -
OPHHX: 2-Octaprenylphenol hydroxylase | 2-Octaprenylphenol + 0.5 O2 => 2-Octaprenyl-6-hydroxyphenol | cytosol | - | WP_089397718.1 | -
UDCPDPS: Undecaprenyl diphosphate synthase | Farnesyl diphosphate + 8 Isopentenyl diphosphate => 8 Diphosphate + Undecaprenyl diphosphate | cytosol | 2.5.1, 2.5.1.31, 2.5.1. | WP_089399486.1 | -
IPDPS: 1-hydroxy-2-methyl-2-(E)-butenyl 4-diphosphate reductase (ipdp) | H+ + 1-hydroxy-2-methyl-2-(E)-butenyl 4-diphosphate + NADH => H2O + Isopentenyl diphosphate + NAD+ | cytosol | 1.17.1.2 | WP_089398241.1 or WP_089398280.1 | -
PDX5PS: Pyridoxine 5'-phosphate synthase | 1-deoxy-D-xylulose 5-phosphate + NAD+ + O-Phospho-4-hydroxy-L-threonine => CO2 + H+ + 2 H2O + NADH + Pyridoxine 5'-phosphate + Phosphate | cytosol | - | WP_089399426.1 and WP_089400799.1 | -
PDX5POi: Pyridoxine 5'-phosphate oxidase | O2 + Pyridoxine 5'-phosphate => Hydrogen peroxide + Pyridoxal 5'-phosphate | cytosol | 1.4.3.5 | WP_089398299.1 or WP_089399038.1 | -
ALATA_D2: D-alanine transaminase | D-Alanine + Pyridoxal 5'-phosphate => Pyridoxamine 5'-phosphate + Pyruvate | cytosol | - | WP_089398076.1 | -
PYAM5PO: Pyridoxamine 5'-phosphate oxidase | H2O + O2 + Pyridoxamine 5'-phosphate => Hydrogen peroxide + Ammonium + Pyridoxal 5'-phosphate | cytosol | 1.4.3.5 | WP_089398299.1 or WP_089399038.1 | -
ALATA_L2: Alanine transaminase | L-Alanine + Pyridoxal 5'-phosphate => Pyridoxamine 5'-phosphate + Pyruvate | cytosol | - | WP_089398076.1 | -
THZPSN: Thiazole phosphate synthesis | ATP + L-Cysteine + 1-deoxy-D-xylulose 5-phosphate + L-Tyrosine => 4-Methyl-5-(2-phosphoethyl)-thiazole + L-Alanine + AMP + CO2 + H+ + H2O + Diphosphate + 4-Hydroxy-benzyl alcohol | cytosol | - | WP_089400296.1 | -
TMPPP: Thiamine-phosphate diphosphorylase | 2-Methyl-4-amino-5-hydroxymethylpyrimidine diphosphate + 4-Methyl-5-(2-phosphoethyl)-thiazole + H+ => Diphosphate + Thiamin monophosphate | cytosol | 2.5.1.3 | WP_089401287.1 | -
TMPK: Thiamine-phosphate kinase | ATP + Thiamin monophosphate => ADP + Thiamine diphosphate | cytosol | 2.7.4.16 | WP_089400296.1 | -
TDP: Thiamin pyrophosphatase | H2O + Thiamine diphosphate => H+ + Phosphate + Thiamin monophosphate | cytosol | 3.6.1.15 | WP_089400790.1 | -
THZPSN3: Thiazole phosphate synthesis | ATP + Dehydroglycine + 1-deoxy-D-xylulose 5-phosphate + H+ + IscS with bound sulfur + NADPH => 4-Methyl-5-(2-phosphoethyl)-thiazole + AMP + CO2 + 2 H2O + IscS sulfur acceptor protein + NADP+ + Diphosphate | cytosol | - | - | -
ICYSDS: ISC Cysteine desulfuration | L-Cysteine + IscS sulfur acceptor protein => L-Alanine + IscS with bound sulfur | cytosol | - | WP_089397992.1 | -
I2FE2SR: ISC [2Fe-2S] regeneration | [2Fe-1S] desulfurated iron-sulfur cluster + IscS with bound sulfur + IscU scaffold protein => 4 H+ + IscS sulfur acceptor protein + IscU with bound [2Fe-2S] cluster | cytosol | - | WP_089397991.1 and WP_089397992.1 | -
I2FE2SS2: ISC [2Fe-2S] Synthesis II | FADH2 + 2 Fe2+ + 2 IscS with bound sulfur + IscU with bound [2Fe-2S] cluster => FAD + 6 H+ + 2 IscS sulfur acceptor protein + IscU with two bound [2Fe-2S] clusters | cytosol | - | WP_089397991.1 and WP_089397992.1 and WP_089400462.1 | -
I4FE4SR: ISC [4Fe-4S] Reduction | FADH2 + 2 H+ + IscU with two bound [2Fe-2S] clusters => FAD + IscU with bound [4Fe-4S] cluster | cytosol | - | WP_089397991.1 | -
I4FE4ST: ISC [4Fe-4S] Transfer | 4 H+ + IscU with bound [4Fe-4S] cluster => [4Fe-4S] iron-sulfur cluster + IscU scaffold protein | cytosol | - | WP_089397991.1 and WP_089398473.1 | -
LIPOS: Lipoate synthase | [4Fe-4S] iron-sulfur cluster + 2 S-Adenosyl-L-methionine + H+ + NAD+ + Octanoate (protein bound) => [2Fe-2S] iron-sulfur cluster + 2 5'-Deoxyadenosine + 2 Fe2+ + Lipoate (protein bound) + 2 L-Methionine + NADH | cytosol | - | WP_089397580.1 | -
BTS5: Biotin synthase | [2Fe-2S] iron-sulfur cluster + S-Adenosyl-L-methionine + Dethiobiotin => [2Fe-1S] desulfurated iron-sulfur cluster + Biotin + 5'-Deoxyadenosine + H+ + L-Methionine | cytosol | - | WP_089397315.1 | -
BTS3r: Biotin synthase | Dethiobiotin + 2 Sulfur <=> Biotin + Hydrogen sulfide | cytosol | 2.8.1.6 | - | -
5DOAN: 5'-deoxyadenosine nuclosidase | 5'-Deoxyadenosine + H2O => 5'-deoxyribose + Adenine | cytosol | - | WP_089397410.1 | -
FCLT: Ferrochelatase | Fe2+ + Protoporphyrin => 2 H+ + Protoheme | cytosol | 4.99.1.1 | WP_089398345.1 | -
SHCHF: Sirohydrochlorin ferrochelatase | Fe2+ + Sirohydrochlorin => 3 H+ + Siroheme | cytosol | 4.99.1.4 | WP_089399273.1 | -
I2FE2ST: ISC [2Fe-2S] Transfer | 4 H+ + IscU with bound [2Fe-2S] cluster => [2Fe-2S] iron-sulfur cluster + IscU scaffold protein | cytosol | - | WP_089397991.1 and WP_089398473.1 | -
MOADSUx: MoaD sulfuration (nadh, assumed) | IscS with bound sulfur + MoaD Protein with bound AMP + NADH => AMP + IscS sulfur acceptor protein + MoaD Protein with thiocarboxylate + NAD+ | cytosol | - | WP_089397928.1 and WP_089397992.1 | -
MPTS: Molybdopterin synthase | Cyclic pyranopterin monophosphate + Cu2+ + 2 MoaD Protein with thiocarboxylate => 5 H+ + 2 MoaD Protein with carboxylate + Molybdopterin | cytosol | - | WP_089397927.1 and WP_089397928.1 | -
MPTSS: Molybdopterin synthase sulfurylase | ATP + H+ + MoaD Protein with carboxylate => MoaD Protein with bound AMP + Diphosphate | cytosol | - | WP_089397601.1 or WP_089398296.1 | -
MPTAT: Molybdopterin adenylyltransferase | ATP + H+ + Molybdopterin => Adenylated molybdopterin + Diphosphate | cytosol | 2.7.7.75 | WP_089399313.1 | -
BMOCOS: Bis-molybdenum cofactor synthase | Molybdenum cofactor + Adenylated molybdopterin => AMP + Bis-molybdenum cofactor + Cu2+ | cytosol | - | WP_089399404.1 | -
BMOGDS1: Bis-molybdopterin guanine dinucleotide synthase (single GDP) | Bis-molybdenum cofactor + GTP + H+ => Bis-molybdopterin mono-guanine dinucleotide + Diphosphate | cytosol | - | WP_089397287.1 or WP_089397834.1 | -
BMOGDS2: Bis-molybdopterin guanine dinucleotide synthase | Bis-molybdopterin mono-guanine dinucleotide + GTP + H+ => Bis-molybdopterin guanine dinucleotide + Diphosphate | cytosol | - | WP_089397287.1 or WP_089397834.1 | -
MOCOS: Molybdenum cofactor synthase | 2 H+ + Molybdate + Adenylated molybdopterin => AMP + Cu2+ + H2O + Molybdenum cofactor | cytosol | - | WP_089399404.1 | -
GLUCYS: Gamma-glutamylcysteine synthetase | ATP + L-Cysteine + L-Glutamate => ADP + Gamma-L-Glutamyl-L-cysteine + H+ + Phosphate | cytosol | 6.3.2.2 | - | -
GTHS: Glutathione synthetase | ATP + Gamma-L-Glutamyl-L-cysteine + Glycine => ADP + Reduced glutathione + H+ + Phosphate | cytosol | 6.3.2.3 | WP_089397553.1 | -
FALGTHLs: Formaldehyde glutathione ligase (spontaneous) | Formaldehyde + Reduced glutathione <=> Hydroxymethylglutathione | cytosol | 4.4.1.22 | none (spontaneous) | -
FALDH2: Formaldehyde dehydrogenase | Hydroxymethylglutathione + NAD+ <=> S-Formylglutathione + H+ + NADH | cytosol | 1.1.1, 1.1.1.284 | WP_089397426.1 | -
SFGTHi: S-Formylglutathione hydralase | S-Formylglutathione + H2O => Formate + Reduced glutathione + H+ | cytosol | 3.1.2.12 | WP_089397425.1 | -
GTHOr: Glutathione oxidoreductase | Oxidized glutathione + H+ + NADPH <=> 2 Reduced glutathione + NADP+ | cytosol | 1.8.1.7 | - | -
GLUTRS: Glutamyl-tRNA synthetase | ATP + L-Glutamate + TRNA (Glu) => AMP + L-Glutamyl-tRNA(Glu) + Diphosphate | cytosol | 6.1.1.24 | WP_089399298.1 | -
GLUTRR: Glutamyl-tRNA reductase | L-Glutamyl-tRNA(Glu) + H+ + NADPH => L-Glutamate 1-semialdehyde + NADP+ + TRNA (Glu) | cytosol | 1.2.1.70 | WP_089400385.1 | -
G1SAT: Glutamate-1-semialdehyde aminotransferase | L-Glutamate 1-semialdehyde <=> 5-Amino-4-oxopentanoate | cytosol | 5.4.3.8 | WP_089397800.1 | -
PPBNGS: Porphobilinogen synthase | 2 5-Amino-4-oxopentanoate => H+ + 2 H2O + Porphobilinogen | cytosol | 4.2.1.24 | WP_089400470.1 | -
HMBS: Hydroxymethylbilane synthase | H2O + 4 Porphobilinogen => Hydroxymethylbilane + 4 Ammonium | cytosol | 4.3.1.8 | WP_089399324.1 | -
UPP3S: Uroporphyrinogen-III synthase | Hydroxymethylbilane => H2O + Uroporphyrinogen III | cytosol | 4.2.1.75 | WP_089399325.1 | -
UPP3MT: Uroporphyrinogen methyltransferase | 2 S-Adenosyl-L-methionine + Uroporphyrinogen III => 2 S-Adenosyl-L-homocysteine + Dihydrosirohydrochlorin + H+ | cytosol | 2.1.1.107 | WP_089399273.1 or WP_089399326.1 or WP_089400833.1 | -
SHCHD2: Sirohydrochlorin dehydrogenase (NAD) | Dihydrosirohydrochlorin + NAD+ => H+ + NADH + Sirohydrochlorin | cytosol | 1.3.1.76 | WP_089399273.1 | -
UPPDC1: Uroporphyrinogen decarboxylase (uroporphyrinogen III) | 4 H+ + Uroporphyrinogen III => 4 CO2 + Coproporphyrinogen III | cytosol | 4.1.1.37 | WP_089397385.1 | -
CPPPGO: Coproporphyrinogen oxidase (O2 required) | Coproporphyrinogen III + 2 H+ + O2 => 2 CO2 + 2 H2O + Protoporphyrinogen IX | cytosol | 1.3.3.3 | WP_089398410.1 | -
PPPGO: Protoporphyrinogen oxidase (aerobic) | 1.5 O2 + Protoporphyrinogen IX => 3 H2O + Protoporphyrin | cytosol | 1.3.3.4 | WP_089397826.1 or WP_089398359.1 or WP_089400388.1 | -
CPPPGO2: Oxygen Independent coproporphyrinogen-III oxidase | 2 S-Adenosyl-L-methionine + Coproporphyrinogen III => 2 CO2 + 2 5'-Deoxyadenosine + 2 L-Methionine + Protoporphyrinogen IX | cytosol | 1.3.99.22 | WP_089397859.1 or WP_089397909.1 or WP_089400178.1 | -
OHPBAT: O-Phospho-4-hydroxy-L-threonine:2-oxoglutarate aminotransferase | L-Glutamate + 2-Oxo-3-hydroxy-4-phosphobutanoate <=> 2-Oxoglutarate + O-Phospho-4-hydroxy-L-threonine | cytosol | 2.6.1.52 | WP_089398285.1 | -
AMMQT8_2: S-adenosylmethione:2-demethylmenaquinone methyltransferase | 2-Demethylmenaquinone 8 + S-Adenosyl-L-methionine => S-Adenosyl-L-homocysteine + H+ + Menaquinone 8 | cytosol | - | WP_089397715.1 or WP_089400102.1 | -
ASPO4: L-aspartate oxidase | L-Aspartate + Menaquinone 8 => H+ + Iminoaspartate + Menaquinol 8 | cytosol | - | WP_089399519.1 | -
QULNS: Quinolinate synthase | Dihydroxyacetone phosphate + Iminoaspartate => 2 H2O + Phosphate + Quinolinate | cytosol | 2.5.1.72 | WP_089399518.1 | -
NNDPR: Nicotinate-nucleotide diphosphorylase (carboxylating) | 2 H+ + 5-Phospho-alpha-D-ribose 1-diphosphate + Quinolinate => CO2 + Nicotinate D-ribonucleotide + Diphosphate | cytosol | 2.4.2.19 | WP_089399151.1 | -
AMPMS: 4-amino-2-methyl-5-phosphomethylpyrimidine synthetase | 5-amino-1-(5-phospho-D-ribosyl)imidazole + H2O => 4-Amino-2-methyl-5-phosphomethylpyrimidine + 2 Formate + 4 H+ | cytosol | - | WP_089401291.1 | -
PMPK: Phosphomethylpyrimidine kinase | 4-Amino-2-methyl-5-phosphomethylpyrimidine + ATP => 2-Methyl-4-amino-5-hydroxymethylpyrimidine diphosphate + ADP | cytosol | 2.7.4.7 | WP_089401287.1 or WP_089401288.1 | -
2MAHMP: 2-Methyl-4-amino-5-hydroxymethylpyrimidine diphosphatase | 2-Methyl-4-amino-5-hydroxymethylpyrimidine diphosphate + H2O => 4-Amino-2-methyl-5-phosphomethylpyrimidine + H+ + Phosphate | cytosol | - | WP_089400790.1 | -
AMPMS2: 4-amino-2-methyl-5-phosphomethylpyrimidine synthetase | 5-amino-1-(5-phospho-D-ribosyl)imidazole + H2O + NAD+ => 4-Amino-2-methyl-5-phosphomethylpyrimidine + 2 Formate + 3 H+ + NADH | cytosol | - | WP_089401291.1 | -
ASP1DC: Aspartate 1-decarboxylase | L-Aspartate + H+ => Beta-Alanine + CO2 | cytosol | 4.1.1.15 | WP_089401827.1 | -
PANTS: Pantothenate synthase | Beta-Alanine + ATP + (R)-Pantoate => AMP + H+ + (R)-Pantothenate + Diphosphate | cytosol | 6.3.2.1 | WP_089399294.1 | -
PNTK: Pantothenate kinase | ATP + (R)-Pantothenate => D-4'-Phosphopantothenate + ADP + H+ | cytosol | 2.7.1.33 | WP_089397589.1 | -
PPNCL2: Phosphopantothenate-cysteine ligase | D-4'-Phosphopantothenate + CTP + L-Cysteine => N-((R)-4-Phosphopantothenoyl)-L-cysteine + CMP + H+ + Diphosphate | cytosol | 6.3.2.5 | WP_089399228.1 | -
PPCDC: Phosphopantothenoylcysteine decarboxylase | N-((R)-4-Phosphopantothenoyl)-L-cysteine + H+ => CO2 + Pantetheine 4'-phosphate | cytosol | 4.1.1.36 | WP_089399228.1 | -
PTPATi: Pantetheine-phosphate adenylyltransferase | ATP + H+ + Pantetheine 4'-phosphate => Dephospho-CoA + Diphosphate | cytosol | 2.7.7.3 | WP_089397683.1 | -
DPCOAK: Dephospho-CoA kinase | ATP + Dephospho-CoA => ADP + CoA + H+ | cytosol | 2.7.1.24 | WP_089397763.1 | -
ASPO3: L-aspartate oxidase | L-Aspartate + Ubiquinone-8 => H+ + Iminoaspartate + Ubiquinol-8 | cytosol | - | WP_089399519.1 | -
ASPO5: L-aspartate oxidase | L-Aspartate + Fumarate => H+ + Iminoaspartate + Succinate | cytosol | 1.5.99 | WP_089399519.1 | -
ASPO6: L-aspartate oxidase | L-Aspartate + O2 => H+ + Hydrogen peroxide + Iminoaspartate | cytosol | 1.4.3.16 | WP_089399519.1 | -
BTS2: Biotin synthase (ala-L producing) | L-Cysteine + Dethiobiotin => L-Alanine + Biotin + 2 H+ | cytosol | - | WP_089397315.1 | -
BTS4: Biotin synthase | S-Adenosyl-L-methionine + Dethiobiotin + Sulfur => Biotin + 5'-Deoxyadenosine + H+ + L-Methionine | cytosol | 2.8.1.6 | WP_089397315.1 | -
CPMPS: Cyclic pyranopterin monophosphate synthase | GTP + H2O => Cyclic pyranopterin monophosphate + Diphosphate | cytosol | 4.1.99.18 | WP_089397275.1 and WP_089398314.1 | -
DB4PS: 3,4-Dihydroxy-2-butanone-4-phosphate synthase | D-Ribulose 5-phosphate => 3,4-dihydroxy-2-butanone 4-phosphate + Formate + H+ | cytosol | 4.1.99.12 | WP_089398059.1 or WP_089401133.1 | -
RBFSa: Riboflavin synthase | 4-(1-D-Ribitylamino)-5-aminouracil + 3,4-dihydroxy-2-butanone 4-phosphate => 6,7-Dimethyl-8-(1-D-ribityl)lumazine + 2 H2O + Phosphate | cytosol | 2.5.1.78 | WP_089398058.1 | -
RBFSb: Riboflavin synthase | 2 6,7-Dimethyl-8-(1-D-ribityl)lumazine => 4-(1-D-Ribitylamino)-5-aminouracil + Riboflavin | cytosol | 2.5.1.9 | WP_089398068.1 | -
RBFK: Riboflavin kinase | ATP + Riboflavin => ADP + FMN + H+ | cytosol | 2.7.1.26 | WP_089399230.1 | -
FMNAT: FMN adenylyltransferase | ATP + FMN + H+ => FAD + Diphosphate | cytosol | 2.7.7.2 | WP_089399230.1 | -
FMNRx: FMN reductase | FMN + H+ + NADH => Reduced FMN + NAD+ | cytosol | 1.5.1.42 | WP_089399079.1 or WP_089400003.1 or WP_089400161.1 | -
FMNRx2: FMN reductase | FMN + H+ + NADPH => Reduced FMN + NADP+ | cytosol | 1.5.1.39 | WP_089399079.1 or WP_089400161.1 | -
E4PD: Erythrose 4-phosphate dehydrogenase | D-Erythrose 4-phosphate + H2O + NAD+ <=> 4-Phospho-D-erythronate + 2 H+ + NADH | cytosol | 1.2.1.72 | - | -
PERD: Erythronate 4-phosphate (4per) dehydrogenase | 4-Phospho-D-erythronate + NAD+ <=> H+ + NADH + 2-Oxo-3-hydroxy-4-phosphobutanoate | cytosol | 1.1.1.290 | WP_089400554.1 | -
GDPDPK: GDP diphosphokinase | ATP + GDP => AMP + H+ + Guanosine 3',5'-bis(diphosphate) | cytosol | 2.7.6.5 | WP_089397917.1 or WP_089401081.1 | -
PPGPPDP: Guanosine-3',5'-bis(diphosphate) 3'-diphosphatase | H2O + Guanosine 3',5'-bis(diphosphate) => GDP + Diphosphate | cytosol | 3.1.7.2 | WP_089397917.1 | -
GTHRDHpp: Glutathione hydralase (periplasmic) | Reduced glutathione + H2O => Cys-Gly + L-Glutamate | periplasm | 3.4.19, 3.4.19.13 | WP_089399775.1 | -
GTPCI: GTP cyclohydrolase I | GTP + H2O => 2-Amino-4-hydroxy-6-(erythro-1,2,3-trihydroxypropyl)dihydropteridine triphosphate + Formate + H+ | cytosol | 3.5.4.16 | WP_089397348.1 or WP_089401150.1 | -
DNTPPA: Dihydroneopterin triphosphate pyrophosphatase | 2-Amino-4-hydroxy-6-(erythro-1,2,3-trihydroxypropyl)dihydropteridine triphosphate + H2O => Dihydroneopterin monophosphate + H+ + Diphosphate | cytosol | 3.6.1.67 | WP_089397723.1 or WP_089397760.1 or WP_089397773.1 or WP_089399157.1 or WP_089400180.1 | -
DNMPPA: Dihydroneopterin monophosphate dephosphorylase | Dihydroneopterin monophosphate + H2O => Dihydroneopterin + Phosphate | cytosol | 3.6.1.- | WP_089397773.1 or WP_089399157.1 or WP_089400180.1 | -
DHNPA2r: Dihydroneopterin aldolase reversible | Dihydroneopterin <=> 6-hydroxymethyl dihydropterin + Glycolaldehyde | cytosol | 4.1.2.25 | - | -
HPPK2: 6-hydroxymethyl-dihydropterin pyrophosphokinase | 6-hydroxymethyl dihydropterin + ATP => 6-hydroxymethyl-dihydropterin pyrophosphate + AMP + H+ | cytosol | 2.7.6.3 | WP_089398337.1 | -
GTPCII2: GTP cyclohydrolase II (25drapp) | GTP + 3 H2O => 2,5-Diamino-6-(ribosylamino)-4-(3H)-pyrimidinone 5'-phosphate + Formate + 2 H+ + Diphosphate | cytosol | 3.5.4.25 | WP_089398059.1 | -
DHPPDA2: Diaminohydroxyphosphoribosylaminopryrimidine deaminase (25drapp) | 2,5-Diamino-6-(ribosylamino)-4-(3H)-pyrimidinone 5'-phosphate + H+ + H2O => 5-Amino-6-(5'-phosphoribosylamino)uracil + Ammonium | cytosol | 3.5.4.26 | WP_089398069.1 | -
APRAUR: 5-amino-6-(5-phosphoribosylamino)uracil reductase | 5-Amino-6-(5'-phosphoribosylamino)uracil + H+ + NADPH => 5-Amino-6-(5'-phosphoribitylamino)uracil + NADP+ | cytosol | 1.1.1.193 | WP_089398069.1 | -
PMDPHT: Pyrimidine phosphatase | 5-Amino-6-(5'-phosphoribitylamino)uracil + H2O => 4-(1-D-Ribitylamino)-5-aminouracil + Phosphate | cytosol | 3.1.3.- | WP_089397836.1 | -
GTPDPK: GTP diphosphokinase | ATP + GTP => AMP + Guanosine 3'-diphosphate 5'-triphosphate + H+ | cytosol | 2.7.6.5 | WP_089401081.1 | -
GDPTPDP: Guanosine 3'-diphosphate 5'-triphosphate 3'-diphosphatase | Guanosine 3'-diphosphate 5'-triphosphate + H2O => GTP + Diphosphate | cytosol | 3.1.7.2 | WP_089397917.1 | -
GTPDPDP: Guanosine-5'-triphosphate,3'-diphosphate diphosphatase | Guanosine 3'-diphosphate 5'-triphosphate + H2O => H+ + Phosphate + Guanosine 3',5'-bis(diphosphate) | cytosol | 3.6.1.40 | WP_089401360.1 | -
HMPK1: Hydroxymethylpyrimidine kinase (ATP) | 4-Amino-5-hydroxymethyl-2-methylpyrimidine + ATP => 4-Amino-2-methyl-5-phosphomethylpyrimidine + ADP + H+ | cytosol | 2.7.1.49 | WP_089401287.1 or WP_089401288.1 | -
ICHORS: Isochorismate synthase | Chorismate <=> Isochorismate | cytosol | 5.4.4.2 | - | -
ICHORT: Isochorismatase | H2O + Isochorismate => 2,3-Dihydro-2,3-dihydroxybenzoate + Pyruvate | cytosol | 3.3.2.1 | WP_089400091.1 | -
DHBD: 2,3-dihydro-2,3-dihydroxybenzoate dehydrogenase | 2,3-Dihydro-2,3-dihydroxybenzoate + NAD+ <=> 2,3-Dihydroxybenzoate + H+ + NADH | cytosol | 1.3.1.28 | WP_089398576.1 | -
DHBS: 2,3-dihydroxybenzoate adenylate synthase | 2,3-Dihydroxybenzoate + ATP + H+ => (2,3-Dihydroxybenzoyl)adenylate + Diphosphate | cytosol | 2.7.7.58 | WP_089401651.1 | -
ENTCS: Enterochelin synthase | 3 (2,3-Dihydroxybenzoyl)adenylate + 3 L-seryl-AMP => 6 AMP + Enterochelin + 9 H+ | cytosol | - | - | -
ENTCS_1: Enterochelin synthase | 3 (2,3-Dihydroxybenzoyl)adenylate + 3 L-seryl-AMP => 6 AMP + Enterochelin + 6 H+ | cytosol | - | - | -
DHBSr: 2,3-dihydroxybenzoate adenylate synthase | 2,3-Dihydroxybenzoate + ATP => (2,3-Dihydroxybenzoyl)adenylate + Diphosphate | cytosol | 2.7.7.58 | WP_089401651.1 | -
LIPOCT: Lipoyl(octanoyl) transferase | H+ + Octanoyl-ACP (n-C8:0ACP) => Acyl carrier protein + Octanoate (protein bound) | cytosol | - | WP_089397864.1 | -
MOHMT: 3-methyl-2-oxobutanoate hydroxymethyltransferase | 3-Methyl-2-oxobutanoate + H2O + 5,10-Methylenetetrahydrofolate => 2-Dehydropantoate + 5,6,7,8-Tetrahydrofolate | cytosol | 2.1.2.11 | WP_089398340.1 or WP_089400105.1 | -
DPR: 2-dehydropantoate 2-reductase | 2-Dehydropantoate + H+ + NADPH => NADP+ + (R)-Pantoate | cytosol | 1.1.1.169 | WP_089399597.1 | -
NADDP: NAD diphosphatase | H2O + NAD+ => AMP + 2 H+ + NMN | cytosol | 3.6.1.9 | WP_089399476.1 or WP_089400884.1 | -
NMNAT: Nicotinamide-nucleotide adenylyltransferase | ATP + H+ + NMN => NAD+ + Diphosphate | cytosol | 2.7.7.18 | WP_089398411.1 | -
NADK: NAD kinase | ATP + NAD+ => ADP + H+ + NADP+ | cytosol | 2.7.1.23 | WP_089398347.1 | -
NADS1: NAD synthase (nh3) | ATP + Deamino-NAD+ + Ammonium => AMP + H+ + NAD+ + Diphosphate | cytosol | 6.3.1.5 | WP_089400789.1 | -
NNAM: Nicotinamidase | H2O + Nicotinamide => Nicotinate + Ammonium | cytosol | 3.5.1.19 | WP_089398603.1 or WP_089400091.1 | -
NAMNPP: Nicotinic acid mononucleotide pyrophosphorylase | ATP + H2O + Nicotinate + 5-Phospho-alpha-D-ribose 1-diphosphate => ADP + Nicotinate D-ribonucleotide + Phosphate + Diphosphate | cytosol | 6.3.4.21 | WP_089398294.1 | -
PYDXK: Pyridoxal kinase | ATP + Pyridoxal => ADP + H+ + Pyridoxal 5'-phosphate | cytosol | 2.7.1.35 | - | -
RNMK: Ribosylnicotinamide kinase | ATP + N Ribosylnicotinamide C11H15N2O5 => ADP + H+ + NMN | cytosol | 2.7.1.22 | WP_089400123.1 | -
SERASr: (L-seryl)adenylate synthase | ATP + H+ + L-Serine <=> Diphosphate + L-seryl-AMP | cytosol | - | WP_089399861.1 | -
SUCBZS: O-succinylbenzoate-CoA synthase | 2-Succinyl-6-hydroxy-2,4-cyclohexadiene-1-carboxylate => H2O + O-Succinylbenzoate | cytosol | 4.2.1.113 | WP_089398874.1 | -
SUCBZL: O-succinylbenzoate-CoA ligase | ATP + CoA + O-Succinylbenzoate => AMP + Diphosphate + O-Succinylbenzoyl-CoA | cytosol | 6.2.1.26 | WP_089399557.1 | -
DHNCOAS: 1,4-dihydroxy-2-napthoyl-CoA synthase | H+ + O-Succinylbenzoyl-CoA => 1,4-dihydroxy-2-napthoyl-CoA + H2O | cytosol | - | - | -
DHNCOAT: 1,4-dihydroxy-2-napthoyl-CoA thioesterase | 1,4-dihydroxy-2-napthoyl-CoA + H2O => CoA + 1,4-Dihydroxy-2-naphthoate + H+ | cytosol | - | WP_089398078.1 | -
TYRL: Tyrosine lyase | S-Adenosyl-L-methionine + NADPH + L-Tyrosine => P-Cresol + 5'-Deoxyadenosine + Dehydroglycine + H+ + L-Methionine + NADP+ | cytosol | 4.1.99.19 | WP_089401289.1 | -

Genes: WP_089400790.1, WP_089397410.1, WP_089399536.1, WP_089400151.1, WP_089398076.1, WP_089397715.1, WP_089400102.1, WP_089401291.1, WP_089398069.1, WP_089401827.1, WP_089399519.1, WP_089399404.1, WP_089397287.1, WP_089397834.1, WP_089397315.1, WP_089397700.1, WP_089397275.1, WP_089398314.1, WP_089398410.1, WP_089397859.1, WP_089397909.1, WP_089400178.1, WP_089398059.1, WP_089401133.1, WP_089398576.1, WP_089401651.1, WP_089398477.1, WP_089401032.1, WP_089398078.1, WP_089401647.1, WP_089398459.1, WP_089401230.1, WP_089398241.1, WP_089398280.1, WP_089397773.1, WP_089399157.1, WP_089400180.1, WP_089397723.1, WP_089397760.1, WP_089397763.1, WP_089399597.1, WP_089399488.1, WP_089398458.1, WP_089397426.1, WP_089398345.1, WP_089399230.1, WP_089399079.1, WP_089400003.1, WP_089400161.1, WP_089397800.1, WP_089397917.1, WP_089401081.1, WP_089400385.1, WP_089399298.1, WP_089399027.1, WP_089399775.1, WP_089397553.1, WP_089397348.1, WP_089401150.1, WP_089401360.1, WP_089400886.1, WP_089397674.1, WP_089399324.1, WP_089401287.1, WP_089401288.1, WP_089398337.1, WP_089397991.1, WP_089397992.1, WP_089400462.1, WP_089398473.1, WP_089400091.1, WP_089397864.1, WP_089397580.1, WP_089398914.1, WP_089399339.1, WP_089399459.1, WP_089399458.1, WP_089397928.1, WP_089398340.1, WP_089400105.1, WP_089399313.1, WP_089397927.1, WP_089397601.1, WP_089398296.1, WP_089399476.1, WP_089400884.1, WP_089398347.1, WP_089400789.1, WP_089398294.1, WP_089398411.1, WP_089398603.1, WP_089399151.1, WP_089397767.1, WP_089398285.1, WP_089398055.1, WP_089401188.1, WP_089397718.1, WP_089399294.1, WP_089398299.1, WP_089399038.1, WP_089399426.1, WP_089400799.1, WP_089400554.1, WP_089397836.1, WP_089397589.1, WP_089400470.1, WP_089399228.1, WP_089397826.1, WP_089398359.1, WP_089400388.1, WP_089397683.1, WP_089399518.1, WP_089398058.1, WP_089398068.1, WP_089400123.1, WP_089399861.1, WP_089397425.1, WP_089399273.1, WP_089399557.1, WP_089398874.1, WP_089400296.1, WP_089401289.1, WP_089399486.1, WP_089399326.1, WP_089400833.1, WP_089399325.1, WP_089397385.1